Organism: Zea mays
Source: MaizeCyc Gramene table (computationally predicted pathway/genome database)

Reaction steps:
1. acetyl-CoA + L-glutamate => N-acetyl-L-glutamate + coenzyme A + H+ (EC 2.3.1.1)
   enzyme: N-acetyl-gamma-glutamyl-phosphate reductase, encoded by GBWI-54388, GBWI-60317, GBWI-54126
2. N-acetyl-L-glutamate + ATP => N-acetylglutamyl-phosphate + ADP (EC 2.7.2.8)
   enzyme: Glutamate 5-kinase, encoded by GBWI-70887, GBWI-78087
   enzyme: N-acetyl-gamma-glutamyl-phosphate reductase, encoded by GBWI-54388, GBWI-60317, GBWI-54126
   enzyme: Dihydrodipicolinate reductase, encoded by GBWI-86874
   follows step 5
3. H+ + N-acetylglutamyl-phosphate + NADPH => N-acetyl-L-glutamate 5-semialdehyde + NADP+ + phosphate (EC 1.2.1.38)
   enzyme: N-acetyl-gamma-glutamyl-phosphate reductase, encoded by GBWI-54388, GBWI-60317, GBWI-54126
   enzyme: Dihydrodipicolinate reductase, encoded by GBWI-86874
4. L-glutamate + N-acetyl-L-glutamate 5-semialdehyde <=> N-acetyl-L-ornithine + 2-oxoglutarate (EC 2.6.1.11)
   enzyme: Acetylornithine transaminase, encoded by GBWI-61291
5. L-glutamate + N-acetyl-L-ornithine => N-acetyl-L-glutamate + L-ornithine (EC 2.3.1.35)
   enzyme: Glutamate N-acetyltransferase, encoded by GBWI-83303
6. 2 ATP + L-glutamine + hydrogen carbonate + H2O => L-glutamate + carbamoyl phosphate + 2 ADP + phosphate + 2 H+ (EC 6.3.5.5)
   enzyme: GMP synthase (glutamine-hydrolyzing), encoded by GBWI-68091, GBWI-71076
   enzyme: Carbamoyl-phosphate synthase (glutamine-hydrolyzing), encoded by GBWI-75423, GBWI-58031, GBWI-81970, GBWI-82741, GBWI-87734
7. L-ornithine + carbamoyl phosphate <=> H+ + L-citrulline + phosphate (EC 2.1.3.3)
   enzyme: Ornithine carbamoyltransferase, encoded by GBWI-70092, GBWI-68361, GBWI-71061, GBWI-64863, GBWI-49103, GBWI-68071
   follows step 5
8. L-aspartate + L-citrulline + ATP => H+ + L-arginino-succinate + diphosphate + AMP (EC 6.3.4.5)
   enzyme: Argininosuccinate synthase, encoded by GBWI-48992
9. L-arginino-succinate => L-arginine + fumarate (EC 4.3.2.1)
   enzyme: Argininosuccinate lyase, encoded by GBWI-53385

Genes (23): GBWI-54388, GBWI-60317, GBWI-54126, GBWI-70887, GBWI-78087, GBWI-86874, GBWI-61291, GBWI-83303, GBWI-68091, GBWI-71076, GBWI-75423, GBWI-58031, GBWI-81970, GBWI-82741, GBWI-87734, GBWI-70092, GBWI-68361, GBWI-71061, GBWI-64863, GBWI-49103, GBWI-68071, GBWI-48992, GBWI-53385

This is the pathway arginine biosynthesis II (acetyl cycle)

Identifier: ARGSYNBSUB-PWY
Pathway class: L-arginine Biosynthesis
Linked pathways: L-glutamate -> L-glutamate Biosynthesis
Evidence in the reference record: computational

Summary (from the reference record of this pathway):
In bacteria, fungi and plants, arginine is synthesized from ornithine. Ornithine can be formed either from the liner pathway (arginine biosynthesis I (via L-ornithine)), or from the cyclic pathway (depicted here). In the linear pathway, acetylornithine deacetylase (NAOD) is required for releasing ornithine from acetylornithine. NAOD activity has not been reported in plants. In the cyclic pathway, acetylornithine:N-acetylglutamate actyltransferase is required for releasing ornithine from acetylornithine. Arabidopsis homologs have been identified for catalyzing each of the steps in arginine biosynthesis. Yet, none has been demonstrated with enzyme activity experimentally.
